Organism: Secundilactobacillus kimchicus JCM 15530. Proteins placed by automatic annotation (unreviewed entries).

Sub-pathway: D-xylulose 5-phosphate from L-arabinose (bacterial route)
Step 1 of 3: L-arabinose isomerase (EC 5.3.1.4). Genes: araA (FC96_GL002356, A0A0R1HVW3)
  beta-L-arabinopyranose = L-ribulose [RHEA:14821]

Pathway: L-arabinose degradation via L-ribulose (carbohydrate degradation) in Secundilactobacillus kimchicus JCM 15530.
